A KEGG organism pathway
Organism: Dasypus novemcinctus (nine-banded armadillo) (Eukaryotes > Animals > Mammals > other Eutheria)
Derived from the reference map by orthology, which does not show that the pathway is active here.

## Reactions
- 2-Oxoadipate <=> L-2-Aminoadipate. L-2-Aminoadipate + 2-Oxoglutarate <=> 2-Oxoadipate + L-Glutamate (R01939, EC 2.6.1.39). Catalysed by kynurenine/2-aminoadipate aminotransferase: AADAT (101438414); aromatic amino acid aminotransferase I / 2-aminoadipate transaminase: 101421111.

## Compounds on the reference map, across all species
Acetyl-CoA; 2-Oxoglutarate; L-Lysine; L-Aspartate; L-Homoserine; 2-Oxoadipate; L-Aspartate 4-semialdehyde; N6-(L-1,3-Dicarboxypropyl)-L-lysine; LL-2,6-Diaminoheptanedioate; meso-2,6-Diaminoheptanedioate; L-2-Aminoadipate; (R)-2-Hydroxybutane-1,2,4-tricarboxylate; 4-Phospho-L-aspartate; L-2-Amino-6-oxoheptanedioate; 2,3,4,5-Tetrahydrodipicolinate; (Z)-But-1-ene-1,2,4-tricarboxylate; L-2-Aminoadipate 6-semialdehyde; N6-Acetyl-LL-2,6-diaminoheptanedioate; N-Succinyl-LL-2,6-diaminoheptanedioate; N-Succinyl-2-L-amino-6-oxoheptanedioate; UDP-N-acetylmuramoyl-L-alanyl-gamma-D-glutamyl-meso-2,6-diaminopimelate; UDP-N-acetylmuramoyl-L-alanyl-D-glutamyl-6-carboxy-L-lysyl-D-alanyl-D-alanine; alpha-Aminoadipoyl-S-acyl enzyme; N-Acetyl-L-2-amino-6-oxopimelate; L-2-Aminoadipate adenylate; Homoisocitrate; L-Pyrrolysine; LysW-gamma-L-alpha-aminoadipate; LysW-gamma-L-alpha-aminoadipyl 6-phosphate; LysW-gamma-L-alpha-aminoadipate 6-semialdehyde; LysW-gamma-L-lysine; (2S,4S)-4-Hydroxy-2,3,4,5-tetrahydrodipicolinate; (2R,3R)-3-Methylornithine; (2R,3R)-3-Methylornithinyl-N6-lysine; (2R,3R)-3-Methylglutamyl-5-semialdehyde-N6-lysine

Name of this pathway: Lysine biosynthesis - Dasypus novemcinctus (nine-banded armadillo)
KEGG pathway dnm00300
Class: Metabolism > Amino acid metabolism

## Related pathways
- Glycolysis / Gluconeogenesis; Citrate cycle (TCA cycle); Alanine, aspartate and glutamate metabolism; Glycine, serine and threonine metabolism; Lysine degradation; Pyruvate metabolism
